MapMan bin: RNA processing > RNA modification > N6-threonylcarbamoylation
Species: Amborella trichopoda
Database: MapMan bin assignment (PLAZA 5.0)
Identifier: 16.5.2
Parent bin: RNA processing > RNA modification
Child terms with annotated genes: RNA processing > RNA modification > N6-threonylcarbamoylation > threonylcarbamoyl-AMP synthase (SUA5) (2); RNA processing > RNA modification > N6-threonylcarbamoylation > KEOPS/EKC threonylcarbamoyl-AMP synthase complex (4); RNA processing > RNA modification > N6-threonylcarbamoylation > mitochondrial tRNA threonylcarbamoyl transferase (1); RNA processing > RNA modification > N6-threonylcarbamoylation > tRNA adenine-N6-methyltransferase (1)

RNA processing > RNA modification > N6-threonylcarbamoylation > threonylcarbamoyl-AMP synthase (SUA5) (2):
ATR0561G126, ATR0115G025

RNA processing > RNA modification > N6-threonylcarbamoylation > KEOPS/EKC threonylcarbamoyl-AMP synthase complex (4):
ATR0602G202, ATR0665G226, ATR0796G111, ATR1127G174

RNA processing > RNA modification > N6-threonylcarbamoylation > mitochondrial tRNA threonylcarbamoyl transferase (1):
ATR0757G194

RNA processing > RNA modification > N6-threonylcarbamoylation > tRNA adenine-N6-methyltransferase (1):
- ATR0580G190
